MapMan bin: Vesicle trafficking > post-Golgi trafficking > vesicle tethering > HOPS/CORVET tethering complexes
Species: Sequoiadendron giganteum
Database: MapMan bin assignment (PLAZA 5.0)
Identifier: 22.3.4.9
Parent bin: Vesicle trafficking > post-Golgi trafficking > vesicle tethering
Child terms with annotated genes: Vesicle trafficking > post-Golgi trafficking > vesicle tethering > HOPS/CORVET tethering complexes > component VPS11 (1); Vesicle trafficking > post-Golgi trafficking > vesicle tethering > HOPS/CORVET tethering complexes > component VPS16/VCL1 (1); Vesicle trafficking > post-Golgi trafficking > vesicle tethering > HOPS/CORVET tethering complexes > component VPS18 (7); Vesicle trafficking > post-Golgi trafficking > vesicle tethering > HOPS/CORVET tethering complexes > component VPS33 (2); Vesicle trafficking > post-Golgi trafficking > vesicle tethering > HOPS/CORVET tethering complexes > HOPS-specific component VPS39 (2); Vesicle trafficking > post-Golgi trafficking > vesicle tethering > HOPS/CORVET tethering complexes > HOPS-specific component VPS41/VAM2 (1); Vesicle trafficking > post-Golgi trafficking > vesicle tethering > HOPS/CORVET tethering complexes > CORVET-specific component VPS3 (1); Vesicle trafficking > post-Golgi trafficking > vesicle tethering > HOPS/CORVET tethering complexes > CORVET-specific component VPS8 (3)

Vesicle trafficking > post-Golgi trafficking > vesicle tethering > HOPS/CORVET tethering complexes > component VPS11 (1):
SEGI_38374

Vesicle trafficking > post-Golgi trafficking > vesicle tethering > HOPS/CORVET tethering complexes > component VPS16/VCL1 (1):
SEGI_01586

Vesicle trafficking > post-Golgi trafficking > vesicle tethering > HOPS/CORVET tethering complexes > component VPS18 (7):
SEGI_06467, SEGI_10945, SEGI_15765, SEGI_16142, SEGI_22414, SEGI_30776, SEGI_40242

Vesicle trafficking > post-Golgi trafficking > vesicle tethering > HOPS/CORVET tethering complexes > component VPS33 (2):
SEGI_10422, SEGI_16046

Vesicle trafficking > post-Golgi trafficking > vesicle tethering > HOPS/CORVET tethering complexes > HOPS-specific component VPS39 (2):
SEGI_13313, SEGI_00418

Vesicle trafficking > post-Golgi trafficking > vesicle tethering > HOPS/CORVET tethering complexes > HOPS-specific component VPS41/VAM2 (1):
SEGI_35272

Vesicle trafficking > post-Golgi trafficking > vesicle tethering > HOPS/CORVET tethering complexes > CORVET-specific component VPS3 (1):
SEGI_33229

Vesicle trafficking > post-Golgi trafficking > vesicle tethering > HOPS/CORVET tethering complexes > CORVET-specific component VPS8 (3):
SEGI_06399, SEGI_11710, SEGI_29076
